A KEGG organism pathway
Organism: Megasphaera sueciensis (Prokaryotes > Bacteria > other Bacillota > Megasphaera)
The steps and any description are KEGG's general ones. This genome's genes are matched to them by orthology.
Only part of this genome's gene assignments is listed here.

Reactions
* L-Serine => Pyruvate. L-Serine <=> Pyruvate + Ammonia (R00220, EC 4.3.1.19). Catalysed by threonine dehydratase: ilvA (NXG62_13400).
* L-Threonine => 2-Oxobutanoate. L-Threonine <=> 2-Oxobutanoate + Ammonia (R00996, EC 4.3.1.19). Catalysed by threonine dehydratase: ilvA.

This pathway is Glycine, serine and threonine metabolism - Megasphaera sueciensis.
KEGG pathway msue00260
Class: Metabolism > Amino acid metabolism
